# Inositol phosphate metabolism - Zea mays (maize)
KEGG pathway zma00562
Organism: Zea mays (maize) (Eukaryotes > Plants > Monocots > Grass family)
Genes are placed on KEGG's reference pathway by orthology. The organism may not use every step.
Class: Metabolism > Carbohydrate metabolism

## Inositol phosphate metabolism, Ins(1,3,4)P3 => phytate (module M00132, complete in this genome)
(1) 1D-myo-Inositol 1,3,4-trisphosphate => 1D-myo-Inositol 1,3,4,6-tetrakisphosphate. ATP + 1D-myo-Inositol 1,3,4-trisphosphate <=> ADP + 1D-myo-Inositol 1,3,4,6-tetrakisphosphate (R03429, EC 2.7.1.159). Catalysed by inositol-1,3,4-trisphosphate 5/6-kinase / inositol-tetrakisphosphate 1-kinase: 100194132, 100282774, 100282992, 103627151, 732818; inositol-1,3,4-trisphosphate 5/6-kinase: 100279891.
(2) 1D-myo-Inositol 1,3,4,6-tetrakisphosphate => 1D-myo-Inositol 1,3,4,5,6-pentakisphosphate. ATP + 1D-myo-Inositol 1,3,4,6-tetrakisphosphate <=> ADP + 1D-myo-Inositol 1,3,4,5,6-pentakisphosphate (R03478, EC 2.7.1.140). Catalysed by inositol-polyphosphate multikinase: 100280570, 103626177, 103631504, 103636799.
(3) 1D-myo-Inositol 1,3,4,5,6-pentakisphosphate => Phytic acid. Phytic acid + ADP <=> 1D-myo-Inositol 1,3,4,5,6-pentakisphosphate + ATP (R05202, EC 2.7.1.158). Catalysed by inositol-pentakisphosphate 2-kinase: 100126363, 100501721.

## Inositol phosphate metabolism, PI=> PIP2 => Ins(1,4,5)P3 => Ins(1,3,4,5)P4 (module M00130, partly present)
(1) 1-Phosphatidyl-D-myo-inositol => 1-Phosphatidyl-1D-myo-inositol 4-phosphate. ATP + 1-Phosphatidyl-D-myo-inositol <=> ADP + 1-Phosphatidyl-1D-myo-inositol 4-phosphate (R03361, EC 2.7.1.67). Catalysed by phosphatidylinositol 4-kinase A: 103625953; phosphatidylinositol 4-kinase B: 103644913, 103652867.
(2) 1-Phosphatidyl-1D-myo-inositol 4-phosphate => 1-Phosphatidyl-D-myo-inositol 4,5-bisphosphate. ATP + 1-Phosphatidyl-1D-myo-inositol 4-phosphate <=> ADP + 1-Phosphatidyl-D-myo-inositol 4,5-bisphosphate (R03469, EC 2.7.1.68). Catalysed by 1-phosphatidylinositol-4-phosphate 5-kinase: 100216938, 100281652, 100304265, 100381628, 100383415, 103626132, 103635048, 103643394, 103643864, 103643872, 103647104.
(3) 1-Phosphatidyl-D-myo-inositol 4,5-bisphosphate => D-myo-Inositol 1,4,5-trisphosphate. 1-Phosphatidyl-D-myo-inositol 4,5-bisphosphate + H2O <=> D-myo-Inositol 1,4,5-trisphosphate + 1,2-Diacyl-sn-glycerol (R03435, EC 3.1.4.11). Catalysed by phosphatidylinositol phospholipase C, delta: 100191466, 100191939.
(4) D-myo-Inositol 1,4,5-trisphosphate => 1D-myo-Inositol 1,3,4,5-tetrakisphosphate. Reaction R03433. No gene is listed for this step.

## Further reactions
* 1D-myo-Inositol 1,3,4,5-tetrakisphosphate => 1D-myo-Inositol 1,3,4-trisphosphate. 1D-myo-Inositol 1,3,4,5-tetrakisphosphate + H2O <=> 1D-myo-Inositol 1,3,4-trisphosphate + Orthophosphate (R03430, EC 3.1.3.56). Catalysed by type I inositol polyphosphate 5-phosphatase IP5P1/2: 103632346.
* 1D-myo-Inositol 1,3,4-trisphosphate => D-myo-Inositol 3,4-bisphosphate. 1D-myo-Inositol 1,3,4-trisphosphate + H2O <=> D-myo-Inositol 3,4-bisphosphate + Orthophosphate (R03427, EC 3.1.3.57). Catalysed by 3'(2'), 5'-bisphosphate nucleotidase / inositol polyphosphate 1-phosphatase: 100276170, 542492.
* 1D-myo-Inositol 3-phosphate => myo-Inositol. 1D-myo-Inositol 3-phosphate + H2O <=> myo-Inositol + Orthophosphate (R01187, EC 3.1.3.25). Catalysed by myo-inositol-1(or 4)-monophosphatase: 100384405; inositol-phosphate phosphatase / L-galactose 1-phosphate phosphatase: 100283131; inositol-phosphate phosphatase / L-galactose 1-phosphate phosphatase / histidinol-phosphatase: 100280816.
* 1-Phosphatidyl-D-myo-inositol => Inositol 1-phosphate. 1-Phosphatidyl-D-myo-inositol + H2O <=> Inositol 1-phosphate + 1,2-Diacyl-sn-glycerol (R03332, EC 3.1.4.11, 3.1.4.3). Catalysed by phospholipase C: 100280012, 100285723, 100384160, 100384643, 103644330; phosphatidylinositol phospholipase C, delta: 100191466, 100191939.
* Inositol 1-phosphate => myo-Inositol. Inositol 1-phosphate + H2O <=> myo-Inositol + Orthophosphate (R01185, EC 3.1.3.25). Catalysed by myo-inositol-1(or 4)-monophosphatase: 100384405; inositol-phosphate phosphatase / L-galactose 1-phosphate phosphatase: 100283131; inositol-phosphate phosphatase / L-galactose 1-phosphate phosphatase / histidinol-phosphatase: 100280816.
* 3-Oxopropanoate => Acetyl-CoA. 3-Oxopropanoate + CoA + NAD+ <=> Acetyl-CoA + CO2 + NADH + H+ (R00705, EC 1.2.1.18, 1.2.1.27). Catalysed by malonate-semialdehyde dehydrogenase (acetylating) / methylmalonate-semialdehyde dehydrogenase: 100274311.
* 3-Oxopropanoate => Acetyl-CoA. 3-Oxopropanoate + CoA + NADP+ <=> Acetyl-CoA + CO2 + NADPH + H+ (R00706, EC 1.2.1.18). Catalysed by malonate-semialdehyde dehydrogenase (acetylating) / methylmalonate-semialdehyde dehydrogenase: 100274311.
* Glycerone phosphate => D-Glyceraldehyde 3-phosphate. D-Glyceraldehyde 3-phosphate <=> Glycerone phosphate (R01015, EC 5.3.1.1). Catalysed by triosephosphate isomerase (TIM): 100191222, 100193000, 100194114, 100272481, 100280823.
* myo-Inositol => D-Glucuronate. myo-Inositol + Oxygen <=> D-Glucuronate + H2O (R01184, EC 1.13.99.1). Catalysed by inositol oxygenase: 100273421.
* myo-Inositol => 1-Phosphatidyl-D-myo-inositol. CDP-diacylglycerol + myo-Inositol <=> CMP + 1-Phosphatidyl-D-myo-inositol (R01802, EC 2.7.8.11). Catalysed by CDP-diacylglycerol--inositol 3-phosphatidyltransferase: 100136826, 542548.
* 1-Phosphatidyl-D-myo-inositol => 1-Phosphatidyl-1D-myo-inositol 3-phosphate. ATP + 1-Phosphatidyl-D-myo-inositol <=> ADP + 1-Phosphatidyl-1D-myo-inositol 3-phosphate (R03362, EC 2.7.1.137). Catalysed by phosphatidylinositol 3-kinase: 103653397.
* 1-Phosphatidyl-1D-myo-inositol 3-phosphate => 1-Phosphatidyl-D-myo-inositol. 1-Phosphatidyl-1D-myo-inositol 3-phosphate + H2O <=> 1-Phosphatidyl-D-myo-inositol + Orthophosphate (R03363, EC 3.1.3.67). Catalysed by phosphatidylinositol-3,4,5-trisphosphate 3-phosphatase and dual-specificity protein phosphatase PTEN: 103648286.
* Phosphatidylinositol-3,4,5-trisphosphate => 1-Phosphatidyl-D-myo-inositol 4,5-bisphosphate. Phosphatidylinositol-3,4,5-trisphosphate + H2O <=> 1-Phosphatidyl-D-myo-inositol 4,5-bisphosphate + Orthophosphate (R04513, EC 3.1.3.67). Catalysed by phosphatidylinositol-3,4,5-trisphosphate 3-phosphatase and dual-specificity protein phosphatase PTEN: 103648286.
* 1-Phosphatidyl-1D-myo-inositol 3-phosphate => 1-Phosphatidyl-1D-myo-inositol 3,5-bisphosphate. ATP + 1-Phosphatidyl-1D-myo-inositol 3-phosphate <=> ADP + 1-Phosphatidyl-1D-myo-inositol 3,5-bisphosphate (R05802, EC 2.7.1.150). Catalysed by 1-phosphatidylinositol-3-phosphate 5-kinase: 100193462, 103628939, 103632727, 103636073, 103643294, 103646184, 103650943, 103653169, 103653328.
* 1-Phosphatidyl-1D-myo-inositol 3,5-bisphosphate => 1-Phosphatidyl-1D-myo-inositol 5-phosphate. 1-Phosphatidyl-1D-myo-inositol 3,5-bisphosphate + H2O <=> 1-Phosphatidyl-1D-myo-inositol 5-phosphate + Orthophosphate (R10928, EC 3.1.3.95). Catalysed by myotubularin-related protein 1/2: 103643201.
* 1-Phosphatidyl-1D-myo-inositol 3,5-bisphosphate => 1-Phosphatidyl-1D-myo-inositol 3-phosphate. 1-Phosphatidyl-1D-myo-inositol 3,5-bisphosphate + H2O <=> 1-Phosphatidyl-1D-myo-inositol 3-phosphate + Orthophosphate (R12124, EC 3.1.3.-). Catalysed by phosphatidylinositol 3,5-bisphosphate 5-phosphatase: 100278338, 100279320, 100383869, 103629870, 103639503, 103639732.
* 1-Phosphatidyl-1D-myo-inositol 4-phosphate => 1-Phosphatidyl-D-myo-inositol. 1-Phosphatidyl-1D-myo-inositol 4-phosphate + H2O <=> 1-Phosphatidyl-D-myo-inositol + Orthophosphate (R11680, EC 3.1.3.-). Catalysed by phosphatidylinositol 4-phosphatase: 100217037, 100501806, 103648908, 103653626.
* myo-Inositol => 1D-myo-Inositol 3-phosphate. ATP + myo-Inositol <=> ADP + 1D-myo-Inositol 3-phosphate (R07279, EC 2.7.1.64). Catalysed by 1D-myo-inositol 3-kinase: 606457.
* D-myo-Inositol 1,4,5-trisphosphate => 1D-myo-Inositol 1,4-bisphosphate. D-myo-Inositol 1,4,5-trisphosphate + H2O <=> 1D-myo-Inositol 1,4-bisphosphate + Orthophosphate (R03394, EC 3.1.3.56). Catalysed by type I inositol polyphosphate 5-phosphatase IP5P1/2: 103632346.
* 1D-myo-Inositol 1,4-bisphosphate => myo-Inositol 4-phosphate. 1D-myo-Inositol 1,4-bisphosphate + H2O <=> myo-Inositol 4-phosphate + Orthophosphate (R03393, EC 3.1.3.57). Catalysed by 3'(2'), 5'-bisphosphate nucleotidase / inositol polyphosphate 1-phosphatase: 100276170, 542492.
* myo-Inositol 4-phosphate => myo-Inositol. myo-Inositol 4-phosphate + H2O <=> myo-Inositol + Orthophosphate (R01186, EC 3.1.3.25). Catalysed by myo-inositol-1(or 4)-monophosphatase: 100384405; inositol-phosphate phosphatase / L-galactose 1-phosphate phosphatase: 100283131; inositol-phosphate phosphatase / L-galactose 1-phosphate phosphatase / histidinol-phosphatase: 100280816.
* D-myo-Inositol 1,4,5-trisphosphate => 1D-myo-Inositol 1,4,5,6-tetrakisphosphate. ATP + D-myo-Inositol 1,4,5-trisphosphate <=> ADP + 1D-myo-Inositol 1,4,5,6-tetrakisphosphate (R05800, EC 2.7.1.151). Catalysed by inositol-polyphosphate multikinase: 100280570, 103626177, 103631504, 103636799.
* 1D-myo-Inositol 1,4,5,6-tetrakisphosphate => 1D-myo-Inositol 1,3,4,5,6-pentakisphosphate. ATP + 1D-myo-Inositol 1,4,5,6-tetrakisphosphate <=> ADP + 1D-myo-Inositol 1,3,4,5,6-pentakisphosphate (R05801, EC 2.7.1.151). Catalysed by inositol-polyphosphate multikinase: 100280570, 103626177, 103631504, 103636799.
* 1D-myo-Inositol 1,3,4,5-tetrakisphosphate => D-myo-Inositol 1,4,5-trisphosphate. 1D-myo-Inositol 1,3,4,5-tetrakisphosphate + H2O <=> D-myo-Inositol 1,4,5-trisphosphate + Orthophosphate (R03434, EC 3.1.3.62). Catalysed by multiple inositol-polyphosphate phosphatase / 2,3-bisphosphoglycerate 3-phosphatase: 100282868.
* 1D-myo-Inositol 1,3,4-trisphosphate => 1D-myo-Inositol 1,3,4,5-tetrakisphosphate. ATP + 1D-myo-Inositol 1,3,4-trisphosphate <=> ADP + 1D-myo-Inositol 1,3,4,5-tetrakisphosphate (R03428, EC 2.7.1.159). Catalysed by inositol-1,3,4-trisphosphate 5/6-kinase / inositol-tetrakisphosphate 1-kinase: 100194132, 100282774, 100282992, 103627151, 732818; inositol-1,3,4-trisphosphate 5/6-kinase: 100279891.
* Phytic acid => 1-Diphosinositol pentakisphosphate. ATP + Phytic acid <=> ADP + 1-Diphosinositol pentakisphosphate (R05799, EC 2.7.4.24). Catalysed by inositol-hexakisphosphate/diphosphoinositol-pentakisphosphate 1-kinase: 103645542, 103651148.
* 5-PP-InsP5 => 1D-myo-Inositol 1,5-bis(diphosphate) 2,3,4,6-tetrakisphosphate. ATP + 5-PP-InsP5 <=> ADP + 1D-myo-Inositol 1,5-bis(diphosphate) 2,3,4,6-tetrakisphosphate (R08964, EC 2.7.4.24). Catalysed by inositol-hexakisphosphate/diphosphoinositol-pentakisphosphate 1-kinase: 103645542, 103651148.
* 1D-myo-Inositol 3,4,5,6-tetrakisphosphate <=> 1D-myo-Inositol 1,3,4,5,6-pentakisphosphate. ATP + 1D-myo-Inositol 3,4,5,6-tetrakisphosphate <=> ADP + 1D-myo-Inositol 1,3,4,5,6-pentakisphosphate (R03479, EC 2.7.1.134). Catalysed by inositol-1,3,4-trisphosphate 5/6-kinase / inositol-tetrakisphosphate 1-kinase: 100194132, 100282774, 100282992, 103627151, 732818.
* D-Glucose 6-phosphate <=> 1D-myo-Inositol 3-phosphate (R07324, EC 5.5.1.4). Catalysed by myo-inositol-1-phosphate synthase: 100037797, 100381529, 100384851, 103638125, 542540.

## Other genes on the map
* 100136827: phosphoinositide-specific phospholipase
* 103626494: phosphoinositide phospholipase
* 542162: phospholipase

## Modules complete in this genome
* Inositol phosphate metabolism, Ins(1,3,4)P3 => phytate (M00132)
